Organism: Homo sapiens
Evidence: text mining, prediction, high-throughput screens or automatic expansion of pathway diagrams; not curated as such by hand

Text-mined or predicted regulation:
- EGR1 (Early growth response protein 1) regulates transcription of [this gene product] [PAZAR, DoRothEA confidence D; PMID 20690147]
- ZNF263 (Zinc finger protein 263) regulates transcription of [this gene product] [PAZAR, DoRothEA confidence D; PMID 19887448]
- Transcription factors without a cited paper, each regulates transcription of [this gene product]: CEBPA, CTCF, ESR1, ETS1, FOS, FOXA1, GATA2, GATA3, HNF4A, PRDM14, STAT1, TFAP2C, TP53 [PAZAR, DoRothEA confidence D]

Target: CARTPT
Identifier: Q16568
Protein name: Cocaine- and amphetamine-regulated transcript protein